AGORA2 Aeromicrobium massiliense JC14: Transport, extracellular (part 1 of 3)
Organism: Aeromicrobium massiliense JC14
427 reactions and 93 genes.

reaction | equation | compartment | EC | gene rule | PMID
Glucuronate transport in via proton symport (in),1-hydroxy S-ibuprofen-glucuronide | 1-hydroxy S-ibuprofen-glucuronide [extracellular space] + H+ [extracellular space] -> 1-hydroxy S-ibuprofen-glucuronide [cytosol] + H+ [cytosol] | several | - | - | -
beta-glucuronidase reaction product export,1-hydroxy S-ibuprofen | 1-hydroxy S-ibuprofen [cytosol] -> 1-hydroxy S-ibuprofen [extracellular space] | several | - | - | -
Glucuronate transport in via proton symport 1-OH-midazolam-glucuronide | 1-OH-midazolam-glucuronide [extracellular space] + H+ [extracellular space] -> 1-OH-midazolam-glucuronide [cytosol] + H+ [cytosol] | several | - | - | -
beta-glucuronidase reaction product export 1-OH-midazolam | 1-OH-midazolam [cytosol] -> 1-OH-midazolam [extracellular space] | several | - | - | -
Glucuronate transport in via proton symport 2-hydroxy-atorvastatin-acyl-glucuronide | 2-hydroxy-atorvastatin-acyl-glucuronide [extracellular space] + H+ [extracellular space] -> 2-hydroxy-atorvastatin-acyl-glucuronide [cytosol] + H+ [cytosol] | several | - | - | -
beta-glucuronidase reaction product export 2-hydroxy-atorvastatin-acid / ortho-hydroxy-atorvastatin acid | 2-hydroxy-atorvastatin-acid / ortho-hydroxy-atorvastatin acid [cytosol] -> 2-hydroxy-atorvastatin-acid / ortho-hydroxy-atorvastatin acid [extracellular space] | several | - | - | -
Glucuronate transport in via proton symport 2-hydroxy-atorvastatin-lactone-glucuronide | 2-hydroxy-atorvastatin-lactone-glucuronide [extracellular space] + H+ [extracellular space] -> 2-hydroxy-atorvastatin-lactone-glucuronide [cytosol] + H+ [cytosol] | several | - | - | -
beta-glucuronidase reaction product export 2-hydroxy-atorvastatin-lactone / ortho-hydroxy-atorvastatin lactone | 2-hydroxy-atorvastatin-lactone / ortho-hydroxy-atorvastatin lactone [cytosol] -> 2-hydroxy-atorvastatin-lactone / ortho-hydroxy-atorvastatin lactone [extracellular space] | several | - | - | -
Glucuronate transport in via proton symport (in),2-hydroxy S-ibuprofen-glucuronide | 2-hydroxy S-ibuprofen-glucuronide [extracellular space] + H+ [extracellular space] -> 2-hydroxy S-ibuprofen-glucuronide [cytosol] + H+ [cytosol] | several | - | - | -
beta-glucuronidase reaction product export,2-hydroxy-S-ibuprofen | 2-hydroxy-S-ibuprofen [cytosol] -> 2-hydroxy-S-ibuprofen [extracellular space] | several | - | - | -
2-Hydroxyphenylacetate transport in via proton symport reversible | 2-Hydroxyphenylacetate [extracellular space] + H+ [extracellular space] <-> 2-Hydroxyphenylacetate [cytosol] + H+ [cytosol] | several | - | - | -
Glucuronate transport in via proton symport 2-Hydroxy Carbamazepine Glucuronide | 2-Hydroxy Carbamazepine Glucuronide [extracellular space] + H+ [extracellular space] -> 2-Hydroxy Carbamazepine Glucuronide [cytosol] + H+ [cytosol] | several | - | - | -
beta-glucuronidase reaction product export 2-Hydroxycarbamazepine | 2-Hydroxycarbamazepine [cytosol] -> 2-Hydroxycarbamazepine [extracellular space] | several | - | - | -
Glucuronate transport in via proton symport 2-Hydroxymetronidazole Glucuronide | 2-Hydroxymetronidazole Glucuronide [extracellular space] + H+ [extracellular space] -> 2-Hydroxymetronidazole Glucuronide [cytosol] + H+ [cytosol] | several | - | - | -
beta-glucuronidase reaction product export 2-Hydroxymetronidazole | 2-Hydroxymetronidazole [cytosol] -> 2-Hydroxymetronidazole [extracellular space] | several | - | - | -
Glucuronate transport in via proton symport (in),3-hydroxy S-ibuprofen-glucuronide | 3-hydroxy S-ibuprofen-glucuronide [extracellular space] + H+ [extracellular space] -> 3-hydroxy S-ibuprofen-glucuronide [cytosol] + H+ [cytosol] | several | - | - | -
beta-glucuronidase reaction product export,3-hydroxy S-ibuprofen | 3-hydroxy S-ibuprofen [cytosol] -> 3-hydroxy S-ibuprofen [extracellular space] | several | - | - | -
beta-glucuronidase reaction product export 3-methoxy-acetaminophen | 3-methoxy-acetaminophen [cytosol] -> 3-methoxy-acetaminophen [extracellular space] | several | - | - | -
Glucuronate transport in via proton symport 3-Hydroxy Carbamazepine Glucuronide | 3-Hydroxy Carbamazepine Glucuronide [extracellular space] + H+ [extracellular space] -> 3-Hydroxy Carbamazepine Glucuronide [cytosol] + H+ [cytosol] | several | - | - | -
beta-glucuronidase reaction product export 3-Hydroxycarbamazepine | 3-Hydroxycarbamazepine [cytosol] -> 3-Hydroxycarbamazepine [extracellular space] | several | - | - | -
Glucuronate transport in via proton symport 3-Hydroxydesloratadine Glucuronide | 3-Hydroxydesloratadine Glucuronide [extracellular space] + H+ [extracellular space] -> 3-Hydroxydesloratadine Glucuronide [cytosol] + H+ [cytosol] | several | - | - | -
beta-glucuronidase reaction product export 3-Hydroxydesloratadine | 3-Hydroxydesloratadine [cytosol] -> 3-Hydroxydesloratadine [extracellular space] | several | - | - | -
Glucuronate transport in via proton symport 3-Hydroxy N-Desethylamiodarone Glucuronide (3-Hydroxy_MDEA_Glc) (M15) | 3-Hydroxy N-Desethylamiodarone Glucuronide (3-Hydroxy_MDEA_Glc) (M15) [extracellular space] + H+ [extracellular space] -> 3-Hydroxy N-Desethylamiodarone Glucuronide (3-Hydroxy_MDEA_Glc) (M15) [cytosol] + H+ [cytosol] | several | - | - | -
beta-glucuronidase reaction product export 3-Hydroxy N-Desethylamiodarone (3-Hydroxy_MDEA) (M8) | 3-Hydroxy N-Desethylamiodarone (3-Hydroxy_MDEA) (M8) [cytosol] -> 3-Hydroxy N-Desethylamiodarone (3-Hydroxy_MDEA) (M8) [extracellular space] | several | - | - | -
Glucuronate transport in via proton symport 3-Hydroxymorphinan O-Glucuronide | 3-Hydroxymorphinan O-Glucuronide [extracellular space] + H+ [extracellular space] -> 3-Hydroxymorphinan O-Glucuronide [cytosol] + H+ [cytosol] | several | - | - | -
beta-glucuronidase reaction product export 3-Hydroxymorphinan | 3-Hydroxymorphinan [cytosol] -> 3-Hydroxymorphinan [extracellular space] | several | - | - | -
Glucuronate transport in via proton symport 4-Dehydroxytempol 1-O-Glucuronide | 4-Dehydroxytempol 1-O-Glucuronide [extracellular space] + H+ [extracellular space] -> 4-Dehydroxytempol 1-O-Glucuronide [cytosol] + H+ [cytosol] | several | - | - | -
beta-glucuronidase reaction product export 4-Dehydroxytempol | 4-Dehydroxytempol [cytosol] -> 4-Dehydroxytempol [extracellular space] | several | - | - | -
Glucuronate transport in via proton symport 4-OH-midazolam-glucuronide | 4-OH-midazolam-glucuronide [extracellular space] + H+ [extracellular space] -> 4-OH-midazolam-glucuronide [cytosol] + H+ [cytosol] | several | - | - | -
beta-glucuronidase reaction product export 4-OH-midazolam | 4-OH-midazolam [cytosol] -> 4-OH-midazolam [extracellular space] | several | - | - | -
Glucuronate transport in via proton symport 4-Hydroxydiclofenac Glucuronide | 4-Hydroxydiclofenac Glucuronide [extracellular space] + H+ [extracellular space] -> 4-Hydroxydiclofenac Glucuronide [cytosol] + H+ [cytosol] | several | - | - | -
beta-glucuronidase reaction product export 4-Hydroxydiclofenac | 4-Hydroxydiclofenac [cytosol] -> 4-Hydroxydiclofenac [extracellular space] | several | - | - | -
Glucuronate transport in via proton symport 4-Hydroxybenzyl Ketoprofen Glucuronide | 4-Hydroxybenzyl Ketoprofen Glucuronide [extracellular space] + H+ [extracellular space] -> 4-Hydroxybenzyl Ketoprofen Glucuronide [cytosol] + H+ [cytosol] | several | - | - | -
beta-glucuronidase reaction product export 4-Hydroxybenzyl Ketoprofen | 4-Hydroxybenzyl Ketoprofen [cytosol] -> 4-Hydroxybenzyl Ketoprofen [extracellular space] | several | - | - | -
Glucuronate transport in via proton symport 4-Hydroxy Levamisole Glucuronide | 4-Hydroxy Levamisole Glucuronide [extracellular space] + H+ [extracellular space] -> 4-Hydroxy Levamisole Glucuronide [cytosol] + H+ [cytosol] | several | - | - | -
beta-glucuronidase reaction product export 4-Hydroxy Levamisole (M1) | 4-Hydroxy Levamisole (M1) [cytosol] -> 4-Hydroxy Levamisole (M1) [extracellular space] | several | - | - | -
Glucuronate transport in via proton symport 4-Hydroxymethamphetamine Glucuronide | 4-Hydroxymethamphetamine Glucuronide [extracellular space] + H+ [extracellular space] -> 4-Hydroxymethamphetamine Glucuronide [cytosol] + H+ [cytosol] | several | - | - | -
beta-glucuronidase reaction product export 4-Hydroxymethamphetamine | 4-Hydroxymethamphetamine [cytosol] -> 4-Hydroxymethamphetamine [extracellular space] | several | - | - | -
Glucuronate transport in via proton symport 4-Hydroxypropranolol Glucuronide | 4-Hydroxypropranolol Glucuronide [extracellular space] + H+ [extracellular space] -> 4-Hydroxypropranolol Glucuronide [cytosol] + H+ [cytosol] | several | - | - | -
beta-glucuronidase reaction product export 4-Hydroxypropanolol | 4-Hydroxypropanolol [cytosol] -> 4-Hydroxypropanolol [extracellular space] | several | - | - | -
Glucuronate transport in via proton symport 4-Hydroxy Triazolam Glucuronide | 4-Hydroxy Triazolam Glucuronide [extracellular space] + H+ [extracellular space] -> 4-Hydroxy Triazolam Glucuronide [cytosol] + H+ [cytosol] | several | - | - | -
beta-glucuronidase reaction product export 4-Hydroxytriazolam | 4-Hydroxytriazolam [cytosol] -> 4-Hydroxytriazolam [extracellular space] | several | - | - | -
Glucuronate transport in via proton symport 4-Hydroxyvoriconazole Glucuronide | 4-Hydroxyvoriconazole Glucuronide [extracellular space] + H+ [extracellular space] -> 4-Hydroxyvoriconazole Glucuronide [cytosol] + H+ [cytosol] | several | - | - | -
beta-glucuronidase reaction product export 4-Hydroxyvoriconazole | 4-Hydroxyvoriconazole [cytosol] -> 4-Hydroxyvoriconazole [extracellular space] | several | - | - | -
Glucuronate transport in via proton symport 5-hydroxy-fluvastatin-glucuronide | 5-hydroxy-fluvastatin-glucuronide [extracellular space] + H+ [extracellular space] -> 5-hydroxy-fluvastatin-glucuronide [cytosol] + H+ [cytosol] | several | - | - | -
beta-glucuronidase reaction product export 5-hydroxy-fluvastatin | 5-hydroxy-fluvastatin [cytosol] -> 5-hydroxy-fluvastatin [extracellular space] | several | - | - | -
Glucuronate transport in via proton symport 5-Hydroxy-Sulfapyridine-O-Glucuronide | 5-Hydroxy-Sulfapyridine-O-Glucuronide [extracellular space] + H+ [extracellular space] -> 5-Hydroxy-Sulfapyridine-O-Glucuronide [cytosol] + H+ [cytosol] | several | - | - | -
beta-glucuronidase reaction product export 5-Hydroxy-Sulfapyridine | 5-Hydroxy-Sulfapyridine [cytosol] -> 5-Hydroxy-Sulfapyridine [extracellular space] | several | - | - | -
Glucuronate transport in via proton symport 6-beta-OH-gliclazide-glucuronide | 6-beta-OH-gliclazide-glucuronide [extracellular space] + H+ [extracellular space] -> 6-beta-OH-gliclazide-glucuronide [cytosol] + H+ [cytosol] | several | - | - | -
beta-glucuronidase reaction product export 6-beta-OH-gliclazide | 6-beta-OH-gliclazide [cytosol] -> 6-beta-OH-gliclazide [extracellular space] | several | - | - | -
Glucuronate transport in via proton symport 6-hydroxy-fluvastatin-glucuronide | 6-hydroxy-fluvastatin-glucuronide [extracellular space] + H+ [extracellular space] -> 6-hydroxy-fluvastatin-glucuronide [cytosol] + H+ [cytosol] | several | - | - | -
beta-glucuronidase reaction product export 6-hydroxy-fluvastatin | 6-hydroxy-fluvastatin [cytosol] -> 6-hydroxy-fluvastatin [extracellular space] | several | - | - | -
Glucuronate transport in via proton symport (in),7-beta-OH-gliclazide-glucuronide | 7-beta-OH-gliclazide-glucuronide [extracellular space] + H+ [extracellular space] -> 7-beta-OH-gliclazide-glucuronide [cytosol] + H+ [cytosol] | several | - | - | -
beta-glucuronidase reaction product export,7-beta-OH-gliclazide | 7-beta-OH-gliclazide [cytosol] -> 7-beta-OH-gliclazide [extracellular space] | several | - | - | -
Glucuronate transport in via proton symport 7-hydroxy-Efavirenz Glucuronide | 7-hydroxy-Efavirenz Glucuronide [extracellular space] + H+ [extracellular space] -> 7-hydroxy-Efavirenz Glucuronide [cytosol] + H+ [cytosol] | several | - | - | -
beta-glucuronidase reaction product export 7-hydroxy-Efavirenz | 7-hydroxy-Efavirenz [cytosol] -> 7-hydroxy-Efavirenz [extracellular space] | several | - | - | -
Glucuronate transport in via proton symport 8 14-Dihydroxyefavirenz Glucuronide | 8,14-Dihydroxyefavirenz Glucuronide [extracellular space] + H+ [extracellular space] -> 8,14-Dihydroxyefavirenz Glucuronide [cytosol] + H+ [cytosol] | several | - | - | -
beta-glucuronidase reaction product export 8 14-Dihydroxyefavirenz | 8,14-Dihydroxyefavirenz [cytosol] -> 8,14-Dihydroxyefavirenz [extracellular space] | several | - | - | -
Glucuronate transport in via proton symport 8-hydroxy-Efavirenz Glucuronide | 8-hydroxy-Efavirenz Glucuronide [extracellular space] + H+ [extracellular space] -> 8-hydroxy-Efavirenz Glucuronide [cytosol] + H+ [cytosol] | several | - | - | -
beta-glucuronidase reaction product export 8-hydroxy-Efavirenz | 8-hydroxy-Efavirenz [cytosol] -> 8-hydroxy-Efavirenz [extracellular space] | several | - | - | -
Glucuronate transport in via proton symport Acetaminophen glucuronide | Acetaminophen glucuronide [extracellular space] + H+ [extracellular space] -> Acetaminophen glucuronide [cytosol] + H+ [cytosol] | several | - | - | -
Glucuronate transport in via proton symport Acetaminophen Glucuronide | Acetaminophen Glucuronide [extracellular space] + H+ [extracellular space] -> Acetaminophen Glucuronide [cytosol] + H+ [cytosol] | several | - | - | -
beta-glucuronidase reaction product export Acetaminophen | acetaminophen/ paracetamol [cytosol] -> acetaminophen/ paracetamol [extracellular space] | several | - | - | -
R acetoin diffusion | (R)-Acetoin [extracellular space] <-> (R)-Acetoin [cytosol] | several | - | - | -
Glucuronate transport in via proton symport Acetyl 4-Aminobenzoylglycine Glucuronide | Acetyl 4-Aminobenzoylglycine Glucuronide [extracellular space] + H+ [extracellular space] -> Acetyl 4-Aminobenzoylglycine Glucuronide [cytosol] + H+ [cytosol] | several | - | - | -
beta-glucuronidase reaction product export Acetyl 4-Aminobenzoylglycine | Acetyl 4-Aminobenzoylglycine [cytosol] -> Acetyl 4-Aminobenzoylglycine [extracellular space] | several | - | - | -
L-alanyl-L-aspartate transport via ABC system | L-alanyl-L-aspartate [extracellular space] + ATP [cytosol] + H2O [cytosol] -> ADP [cytosol] + L-alanyl-L-aspartate [cytosol] + H+ [cytosol] + phosphate [cytosol] | several | - | HGAM_RS09585 | -
L-alanyl-L-glutamine transport via ABC system | L-alanyl-L-glutamine [extracellular space] + ATP [cytosol] + H2O [cytosol] -> ADP [cytosol] + L-alanyl-L-glutamine [cytosol] + H+ [cytosol] + phosphate [cytosol] | several | - | HGAM_RS09585 | -
L-alanyl-L-glutamate transport via ABC system | L-alanyl-L-glutamate [extracellular space] + ATP [cytosol] + H2O [cytosol] -> ADP [cytosol] + L-alanyl-L-glutamate [cytosol] + H+ [cytosol] + phosphate [cytosol] | several | - | HGAM_RS09585 | -
L-alanylglycine transport via ABC system | L-alanylglycine [extracellular space] + ATP [cytosol] + H2O [cytosol] -> ADP [cytosol] + L-alanylglycine [cytosol] + H+ [cytosol] + phosphate [cytosol] | several | - | HGAM_RS09585 | -
L-alanyl-L-histidine transport via ABC system | L-alanyl-L-histidine [extracellular space] + ATP [cytosol] + H2O [cytosol] -> ADP [cytosol] + L-alanyl-L-histidine [cytosol] + H+ [cytosol] + phosphate [cytosol] | several | - | HGAM_RS09585 | -
L-alanyl-L-leucine transport via ABC system | L-alanyl-L-leucine [extracellular space] + ATP [cytosol] + H2O [cytosol] -> ADP [cytosol] + L-alanyl-L-leucine [cytosol] + H+ [cytosol] + phosphate [cytosol] | several | - | HGAM_RS09585 | -
L-alanyl-L-threonine transport via ABC system | L-alanyl-L-threonine [extracellular space] + ATP [cytosol] + H2O [cytosol] -> ADP [cytosol] + L-alanyl-L-threonine [cytosol] + H+ [cytosol] + phosphate [cytosol] | several | - | HGAM_RS09585 | -
Allatoin transport in via proton symport | Allantoin [extracellular space] + H+ [extracellular space] <-> Allantoin [cytosol] + H+ [cytosol] | several | - | HGAM_RS05650 or HGAM_RS06345 | -
Glucuronate transport in via proton symport 4-Hydroxyalprazolam Glucuronide | 4-Hydroxyalprazolam Glucuronide [extracellular space] + H+ [extracellular space] -> 4-Hydroxyalprazolam Glucuronide [cytosol] + H+ [cytosol] | several | - | - | -
beta-glucuronidase reaction product export 4-Hydroxyalprazolam | 4-Hydroxyalprazolam [cytosol] -> 4-Hydroxyalprazolam [extracellular space] | several | - | - | -
Glucuronate transport in via proton symport Alpha-Hydroxyalprazolam Glucuronide | Alpha-Hydroxyalprazolam Glucuronide [extracellular space] + H+ [extracellular space] -> Alpha-Hydroxyalprazolam Glucuronide [cytosol] + H+ [cytosol] | several | - | - | -
beta-glucuronidase reaction product export Alpha-Hydroxyalprazolam | Alpha-Hydroxyalprazolam [cytosol] -> Alpha-Hydroxyalprazolam [extracellular space] | several | - | - | -
Glucuronate transport in via proton symport Desmethylalfentanil Glucuronide (AM14 Glucuronide) | Desmethylalfentanil Glucuronide (AM14 Glucuronide) [extracellular space] + H+ [extracellular space] -> Desmethylalfentanil Glucuronide (AM14 Glucuronide) [cytosol] + H+ [cytosol] | several | - | - | -
beta-glucuronidase reaction product export Desmethylalfentanil (AM14) | Desmethylalfentanil (AM14) [cytosol] -> Desmethylalfentanil (AM14) [extracellular space] | several | - | - | -
beta-glucuronidase reaction product export AM1c (cyclosporine) | AM1c (cyclosporine) [cytosol] -> AM1c (cyclosporine) [extracellular space] | several | - | - | -
Glucuronate transport in via proton symport AM1c-glucuronide (cyclosporine) | AM1c-glucuronide (cyclosporine) [extracellular space] + H+ [extracellular space] -> AM1c-glucuronide (cyclosporine) [cytosol] + H+ [cytosol] | several | - | - | -
Glucuronate transport in via proton symport N-(4-Hydroxyphenyl)Propanamide Glucuronide (AM5 Glucuronide) | N-(4-Hydroxyphenyl)Propanamide Glucuronide (AM5 Glucuronide) [extracellular space] + H+ [extracellular space] -> N-(4-Hydroxyphenyl)Propanamide Glucuronide (AM5 Glucuronide) [cytosol] + H+ [cytosol] | several | - | - | -
beta-glucuronidase reaction product export N-(4-Hydroxyphenyl)Propanamide (AM5) | N-(4-Hydroxyphenyl)Propanamide (AM5) [cytosol] -> N-(4-Hydroxyphenyl)Propanamide (AM5) [extracellular space] | several | - | - | -
Glucuronate transport in via proton symport Desmethylnoralfentanil Glucuronide (AM6 Glucuronide) | Desmethylnoralfentanil Glucuronide (AM6 Glucuronide) [extracellular space] + H+ [extracellular space] -> Desmethylnoralfentanil Glucuronide (AM6 Glucuronide) [cytosol] + H+ [cytosol] | several | - | - | -
beta-glucuronidase reaction product export Desmethylnoralfentanil (AM6) | Desmethylnoralfentanil (AM6) [cytosol] -> Desmethylnoralfentanil (AM6) [extracellular space] | several | - | - | -
Glucuronate transport in via proton symport Carboxylamiodarone Glucuronide (M19) | Carboxylamiodarone Glucuronide (M19) [extracellular space] + H+ [extracellular space] -> Carboxylamiodarone Glucuronide (M19) [cytosol] + H+ [cytosol] | several | - | - | -
beta-glucuronidase reaction product export Carboxylamiodarone (M12) | Carboxylamiodarone (M12) [cytosol] -> Carboxylamiodarone (M12) [extracellular space] | several | - | - | -
Glucuronate transport in via proton symport Amiodarone Glucuronide (M16) | Amiodarone Glucuronide (M16) [extracellular space] + H+ [extracellular space] -> Amiodarone Glucuronide (M16) [cytosol] + H+ [cytosol] | several | - | - | -
beta-glucuronidase reaction product export Amiodarone | Amiodarone [cytosol] -> Amiodarone [extracellular space] | several | - | - | -
Glucuronate transport in via proton symport Amantadine M6 Glucuronide | Amantadine M6 Glucuronide [extracellular space] + H+ [extracellular space] -> Amantadine M6 Glucuronide [cytosol] + H+ [cytosol] | several | - | - | -
beta-glucuronidase reaction product export Oxidation Product Of M3 M6 | Oxidation Product Of M3 M6 [cytosol] -> Oxidation Product Of M3 M6 [extracellular space] | several | - | - | -
Glucuronate transport in via proton symport 4-Aminobenzoylglycine Glucuronide | 4-Aminobenzoylglycine Glucuronide [extracellular space] + H+ [extracellular space] -> 4-Aminobenzoylglycine Glucuronide [cytosol] + H+ [cytosol] | several | - | - | -
beta-glucuronidase reaction product export 4-Aminobenzoylglycine | 4-Aminobenzoylglycine [cytosol] -> 4-Aminobenzoylglycine [extracellular space] | several | - | - | -
L-arabinose transport via ABC system | L-arabinose [extracellular space] + ATP [cytosol] + H2O [cytosol] -> ADP [cytosol] + L-arabinose [cytosol] + H+ [cytosol] + phosphate [cytosol] | several | 3.6.3.17 | HGAM_RS10505 | -
L-asparagine reversible transport via proton symport | L-asparagine [extracellular space] + H+ [extracellular space] <-> L-asparagine [cytosol] + H+ [cytosol] | several | - | - | -
arsenite transport via diffusion | arsenite [extracellular space] <-> arsenite [cytosol] | several | - | HGAM_RS19560 | -
Arsenate transport via permease | arsenate [extracellular space] <-> arsenate [cytosol] | several | - | HGAM_RS19560 | -
beta-glucuronidase reaction product export atorvastatin-acid | atorvastatin-acid [cytosol] -> atorvastatin-acid [extracellular space] | several | - | - | -
Glucuronate transport in via proton symport atorvastatin-acyl-glucuronide / G2 | atorvastatin-acyl-glucuronide / G2 [extracellular space] + H+ [extracellular space] -> atorvastatin-acyl-glucuronide / G2 [cytosol] + H+ [cytosol] | several | - | - | -
Glucuronate transport in via proton symport atorvastatin-ether-glucuronide -G1 | atorvastatin-ether-glucuronide -G1 [extracellular space] + H+ [extracellular space] -> atorvastatin-ether-glucuronide -G1 [cytosol] + H+ [cytosol] | several | - | - | -
Glucuronate transport in via proton symport atorvastatin-lactone-ether-glucuronide / G3 | atorvastatin-lactone-ether-glucuronide / G3 [extracellular space] + H+ [extracellular space] -> atorvastatin-lactone-ether-glucuronide / G3 [cytosol] + H+ [cytosol] | several | - | - | -
beta-glucuronidase reaction product export atorvastatin-lactone | atorvastatin-lactone [cytosol] -> atorvastatin-lactone [extracellular space] | several | - | - | -
Glucuronate transport in via proton symport Bis-(P-Hydroxy-Phenyl)-Pyridyl-2-Methane Glucuronide | Bis-(P-Hydroxy-Phenyl)-Pyridyl-2-Methane Glucuronide [extracellular space] + H+ [extracellular space] -> Bis-(P-Hydroxy-Phenyl)-Pyridyl-2-Methane Glucuronide [cytosol] + H+ [cytosol] | several | - | - | -
beta-glucuronidase reaction product export (Bis-(P-Hydroxyphenyl)-Pyridyl-2-Methane | (Bis-(P-Hydroxyphenyl)-Pyridyl-2-Methane [cytosol] -> (Bis-(P-Hydroxyphenyl)-Pyridyl-2-Methane [extracellular space] | several | - | - | -
beta-glucuronidase reaction product export BILR 355 | BILR 355 [cytosol] -> BILR 355 [extracellular space] | several | - | - | -
Glucuronate transport in via proton symport BILR M10 | BILR M10 [extracellular space] + H+ [extracellular space] -> BILR M10 [cytosol] + H+ [cytosol] | several | - | - | -
Glucuronate transport in via proton symport BILR M12 | BILR M12 [extracellular space] + H+ [extracellular space] -> BILR M12 [cytosol] + H+ [cytosol] | several | - | - | -
beta-glucuronidase reaction product export BILR M14 | BILR M14 [cytosol] -> BILR M14 [extracellular space] | several | - | - | -
Glucuronate transport in via proton symport BILR M15 | BILR M15 [extracellular space] + H+ [extracellular space] -> BILR M15 [cytosol] + H+ [cytosol] | several | - | - | -
Glucuronate transport in via proton symport BILR M16 | BILR M16 [extracellular space] + H+ [extracellular space] -> BILR M16 [cytosol] + H+ [cytosol] | several | - | - | -
beta-glucuronidase reaction product export BILR M7 | BILR M7 [cytosol] -> BILR M7 [extracellular space] | several | - | - | -
Glucuronate transport in via proton symport Bosentan Glucuronide | Bosentan Glucuronide [extracellular space] + H+ [extracellular space] -> Bosentan Glucuronide [cytosol] + H+ [cytosol] | several | - | - | -
beta-glucuronidase reaction product export Bosentan | Bosentan [cytosol] -> Bosentan [extracellular space] | several | - | - | -
Biotin transport via ABC system | ATP [cytosol] + Biotin [extracellular space] + H2O [cytosol] -> ADP [cytosol] + Biotin [cytosol] + H+ [cytosol] + phosphate [cytosol] | several | - | HGAM_RS05350 | -
Benzamide transport via proton symport | Benzamide [extracellular space] + H+ [extracellular space] <-> Benzamide [cytosol] + H+ [cytosol] | several | - | - | -
Glucuronate transport in via proton symport Benzoic Acid Glucuronide | Benzoic Acid Glucuronide [extracellular space] + H+ [extracellular space] -> Benzoic Acid Glucuronide [cytosol] + H+ [cytosol] | several | - | - | -
beta-glucuronidase reaction product export Benzoate | benzoate [cytosol] -> benzoate [extracellular space] | several | - | - | -
Glucuronate transport in via proton symport (in),S-carboxy ibuprofen glucuronide | S-carboxy ibuprofen glucuronide [extracellular space] + H+ [extracellular space] -> S-carboxy ibuprofen glucuronide [cytosol] + H+ [cytosol] | several | - | - | -
beta-glucuronidase reaction product export,S-carboxy ibuprofen | S-carboxy ibuprofen [cytosol] -> S-carboxy ibuprofen [extracellular space] | several | - | - | -
Calcium transport via proton antiport, irreversible | calcium(2+) [extracellular space] + H+ [cytosol] -> calcium(2+) [cytosol] + H+ [extracellular space] | several | - | - | -
Glucuronate transport in via proton symport Carbamazepine Glucuronide | Carbamazepine Glucuronide [extracellular space] + H+ [extracellular space] -> Carbamazepine Glucuronide [cytosol] + H+ [cytosol] | several | - | - | -
beta-glucuronidase reaction product export Carbamazepine | Carbamazepine [cytosol] -> Carbamazepine [extracellular space] | several | - | - | -
cadmium transport out via ABC system | ATP [cytosol] + Cadmium [cytosol] + H2O [cytosol] -> ADP [cytosol] + Cadmium [extracellular space] + H+ [cytosol] + phosphate [cytosol] | several | 3.6.3.3, 3.6.3.46 | HGAM_RS16130 or HGAM_RS03065 | -
cadmium transport out via antiport, reversible | Cadmium [cytosol] + H+ [extracellular space] + potassium [extracellular space] <-> Cadmium [extracellular space] + H+ [cytosol] + potassium [cytosol] | several | - | HGAM_RS04960 | -
potassium transport via uniport reversible (facilitated diffusion) | potassium [extracellular space] <-> potassium [cytosol] | several | - | - | -
potassium proton antiporter irreversible | H+ [extracellular space] + potassium [cytosol] -> H+ [cytosol] + potassium [extracellular space] | several | - | HGAM_RS13925 or (HGAM_RS11150 or HGAM_RS11145 or HGAM_RS13930) | -
H+/K+ Gastric/Non-Gastric P-ATPase And ABC ATPase | ATP [cytosol] + H2O [cytosol] + potassium [extracellular space] -> ADP [cytosol] + H+ [extracellular space] + potassium [cytosol] + phosphate [cytosol] | several | 3.6.3.10, 3.6.3.12 | HGAM_RS02885 or HGAM_RS02890 or HGAM_RS02880 | -
Zinc transport out via antiport | H+ [extracellular space] + potassium [extracellular space] + Zinc [cytosol] <-> H+ [cytosol] + potassium [cytosol] + Zinc [extracellular space] | several | - | HGAM_RS04960 | -
zinc transport via ABC system | ATP [cytosol] + H2O [cytosol] + Zinc [extracellular space] -> ADP [cytosol] + H+ [cytosol] + phosphate [cytosol] + Zinc [cytosol] | several | 3.6.3.5 | HGAM_RS09855 and HGAM_RS18695 and HGAM_RS09845 | -
Glucuronate transport in via proton symport CD6168 Glucuronide | CD6168 Glucuronide [extracellular space] + H+ [extracellular space] -> CD6168 Glucuronide [cytosol] + H+ [cytosol] | several | - | - | -
beta-glucuronidase reaction product export CD6168 | CD6168 [cytosol] -> CD6168 [extracellular space] | several | - | - | -
L-cysteinylglycine transport via ABC system | ATP [cytosol] + L-cysteinylglycine [extracellular space] + H2O [cytosol] -> ADP [cytosol] + L-cysteinylglycine [cytosol] + H+ [cytosol] + phosphate [cytosol] | several | - | HGAM_RS09585 | -
Glucuronate transport in via proton symport Chloramphenicol 3-Glucuronide | Chloramphenicol 3-Glucuronide [extracellular space] + H+ [extracellular space] -> Chloramphenicol 3-Glucuronide [cytosol] + H+ [cytosol] | several | - | - | -
beta-glucuronidase reaction product export Chloramphenicol | Chloramphenicol [cytosol] -> Chloramphenicol [extracellular space] | several | - | - | -
choline transport via proton symport, reversible | Choline [extracellular space] + H+ [extracellular space] <-> Choline [cytosol] + H+ [cytosol] | several | - | HGAM_RS18070 | -
Glucuronate transport in via proton symport Carboxycelecoxib Glucuronide | Carboxycelecoxib Glucuronide [extracellular space] + H+ [extracellular space] -> Carboxycelecoxib Glucuronide [cytosol] + H+ [cytosol] | several | - | - | -
beta-glucuronidase reaction product export Carboxycelecoxib | Carboxycelecoxib [cytosol] -> Carboxycelecoxib [extracellular space] | several | - | - | -
Glucuronate transport in via proton symport Celecoxib Glucuronide | Celecoxib Glucuronide [extracellular space] + H+ [extracellular space] -> Celecoxib Glucuronide [cytosol] + H+ [cytosol] | several | - | - | -
beta-glucuronidase reaction product export Celecoxib | Celecoxib [cytosol] -> Celecoxib [extracellular space] | several | - | - | -
beta-glucuronidase reaction product export Clopidogrel Carboxylic Acid | Clopidogrel Carboxylic Acid [cytosol] -> Clopidogrel Carboxylic Acid [extracellular space] | several | - | - | -
Glucuronate transport in via proton symport Clopidogrel Acyl-Beta-D-Glucuronide | Clopidogrel Acyl-Beta-D-Glucuronide [extracellular space] + H+ [extracellular space] -> Clopidogrel Acyl-Beta-D-Glucuronide [cytosol] + H+ [cytosol] | several | - | - | -
CO2 Transporter via Diffusion | CO2 [extracellular space] <-> CO2 [cytosol] | several | - | - | -